# Viral life cycle - HIV-1 - Brenneria rubrifaciens
KEGG pathway brb03250
Organism: Brenneria rubrifaciens (Prokaryotes > Bacteria > Enterobacteria > Brenneria)
Derived from the reference map by orthology, which does not show that the pathway is active here.
Class: Genetic Information Processing > Information processing in viruses

Genes:
- EH207_00500: peptidylprolyl isomerase A [K03767; EC 5.2.1.8]
